A KEGG organism pathway
Organism: Spiroplasma turonicum (Prokaryotes > Bacteria > Mycoplasmatota > Spiroplasma)
The steps and any description are KEGG's general ones. This genome's genes are matched to them by orthology.

Genes:
- glnA (STURON_00765): glutamine synthetase [K01915; EC 6.3.1.2]
- pstS (STURON_00193): phosphate transport system substrate-binding protein [K02040]
- dnaA (STURON_001): chromosomal replication initiator protein [K02313]

The pathway described above: Two-component system - Spiroplasma turonicum
KEGG pathway stur02020
Class: Environmental Information Processing > Signal transduction
